MapMan bin: Protein biosynthesis > mRNA quality control > Exon Junction complex (EJC) > core components > component Magoh
Species: Allium sativum
Database: MapMan bin assignment (PLAZA 5.0)
Identifier: 17.3.1.1.2
Parent bin: Protein biosynthesis > mRNA quality control > Exon Junction complex (EJC) > core components

Genes assigned to this bin (2):
- Asa1G01503
- Asa7G04731
